D-glycero-D-manno-heptose 7-phosphate biosynthesis in Photobacterium profundum SS9

Class: Carbohydrate biosynthesis. Proteins placed by automatic annotation (unreviewed entries).

Sub-pathway: D-glycero-alpha-D-manno-heptose 7-phosphate and D-glycero-beta-D-manno-heptose 7-phosphate from sedoheptulose 7-phosphate
Step 1 of 1: D-sedoheptulose-7-phosphate isomerase (EC 5.3.1.28). Genes: T3186 (PBPRA3229, Q6LME2), VV2518 (PBPRA2913, Q6LN70)
  2 D-sedoheptulose 7-phosphate = D-glycero-alpha-D-manno-heptose 7-phosphate + D-glycero-beta-D-manno-heptose 7-phosphate [RHEA:27489]
